Pathway: Aminoacyl-tRNA biosynthesis - Lachancea thermotolerans
KEGG pathway lth00970
Organism: Lachancea thermotolerans (Eukaryotes > Fungi > Ascomycetes > Saccharomycetes)
Genes are placed on KEGG's reference pathway by orthology. The organism may not use every step.
Class: Genetic Information Processing > Translation

Reactions
L-Tyrosine => L-Tyrosyl-tRNA(Tyr). ATP + L-Tyrosine + tRNA(Tyr) <=> AMP + Diphosphate + L-Tyrosyl-tRNA(Tyr) (R02918, EC 6.1.1.1). Catalysed by tyrosyl-tRNA synthetase: KLTH0B03608g, KLTH0E13354g.
L-Alanine => L-Alanyl-tRNA. ATP + L-Alanine + tRNA(Ala) <=> AMP + Diphosphate + L-Alanyl-tRNA (R03038, EC 6.1.1.7). Catalysed by alanyl-tRNA synthetase: KLTH0D01848g.
L-Arginine => L-Arginyl-tRNA(Arg). ATP + L-Arginine + tRNA(Arg) <=> AMP + Diphosphate + L-Arginyl-tRNA(Arg) (R03646, EC 6.1.1.19). Catalysed by arginyl-tRNA synthetase: KLTH0E02816g.
L-Asparagine => L-Asparaginyl-tRNA(Asn). ATP + L-Asparagine + tRNA(Asn) <=> AMP + Diphosphate + L-Asparaginyl-tRNA(Asn) (R03648, EC 6.1.1.22). Catalysed by asparaginyl-tRNA synthetase: KLTH0H13024g, KLTH0H14080g.
L-Asparaginyl-tRNA(Asn) => L-Aspartyl-tRNA(Asn). L-Asparaginyl-tRNA(Asn) + L-Glutamate + Orthophosphate + ADP <=> L-Aspartyl-tRNA(Asn) + L-Glutamine + ATP + H2O (R04212, EC 6.3.5.6). Catalysed by aspartyl-tRNA(Asn)/glutamyl-tRNA(Gln) amidotransferase subunit A: KLTH0B09152g; aspartyl-tRNA(Asn)/glutamyl-tRNA(Gln) amidotransferase subunit B: KLTH0C06402g.
L-Cysteine => L-Cysteinyl-tRNA(Cys). ATP + L-Cysteine + tRNA(Cys) <=> AMP + Diphosphate + L-Cysteinyl-tRNA(Cys) (R03650, EC 6.1.1.16). Catalysed by cysteinyl-tRNA synthetase: KLTH0F03168g.
L-Glutamine => Glutaminyl-tRNA. ATP + L-Glutamine + tRNA(Gln) <=> AMP + Diphosphate + Glutaminyl-tRNA (R03652, EC 6.1.1.18). Catalysed by glutaminyl-tRNA synthetase: KLTH0C10340g.
Glutaminyl-tRNA => L-Glutamyl-tRNA(Gln). Glutaminyl-tRNA + L-Glutamate + Orthophosphate + ADP <=> L-Glutamyl-tRNA(Gln) + L-Glutamine + ATP + H2O (R03905, EC 6.3.5.7). Catalysed by aspartyl-tRNA(Asn)/glutamyl-tRNA(Gln) amidotransferase subunit A: KLTH0B09152g; aspartyl-tRNA(Asn)/glutamyl-tRNA(Gln) amidotransferase subunit B: KLTH0C06402g; glutamyl-tRNA(Gln) amidotransferase subunit F: KLTH0E05368g.
Glycine => Glycyl-tRNA(Gly). ATP + Glycine + tRNA(Gly) <=> AMP + Diphosphate + Glycyl-tRNA(Gly) (R03654, EC 6.1.1.14). Catalysed by glycyl-tRNA synthetase: KLTH0F11660g.
L-Histidine => L-Histidyl-tRNA(His). ATP + L-Histidine + tRNA(His) <=> AMP + Diphosphate + L-Histidyl-tRNA(His) (R03655, EC 6.1.1.21). Catalysed by histidyl-tRNA synthetase: KLTH0C05390g.
L-Isoleucine => L-Isoleucyl-tRNA(Ile). ATP + L-Isoleucine + tRNA(Ile) <=> AMP + Diphosphate + L-Isoleucyl-tRNA(Ile) (R03656, EC 6.1.1.5). Catalysed by isoleucyl-tRNA synthetase: KLTH0C06534g, KLTH0E11352g.
L-Leucine => L-Leucyl-tRNA. ATP + L-Leucine + tRNA(Leu) <=> AMP + Diphosphate + L-Leucyl-tRNA (R03657, EC 6.1.1.4). Catalysed by leucyl-tRNA synthetase: KLTH0D11440g, KLTH0D14058g.
L-Lysine => L-Lysyl-tRNA. ATP + L-Lysine + tRNA(Lys) <=> AMP + Diphosphate + L-Lysyl-tRNA (R03658, EC 6.1.1.6). Catalysed by lysyl-tRNA synthetase, class II: KLTH0C05192g, KLTH0G08954g.
L-Methionine => L-Methionyl-tRNA. ATP + L-Methionine + tRNA(Met) <=> AMP + Diphosphate + L-Methionyl-tRNA (R03659, EC 6.1.1.10). Catalysed by methionyl-tRNA synthetase: KLTH0B02486g, KLTH0B08976g.
L-Methionyl-tRNA + 10-Formyltetrahydrofolate <=> Tetrahydrofolate + N-Formylmethionyl-tRNA (R03940, EC 2.1.2.9). Catalysed by methionyl-tRNA formyltransferase: KLTH0E07414g.
L-Phenylalanine => L-Phenylalanyl-tRNA(Phe). ATP + L-Phenylalanine + tRNA(Phe) <=> AMP + Diphosphate + L-Phenylalanyl-tRNA(Phe) (R03660, EC 6.1.1.20). Catalysed by phenylalanyl-tRNA synthetase alpha chain: KLTH0A03102g, KLTH0E14740g; phenylalanyl-tRNA synthetase beta chain: KLTH0G18634g.
L-Proline => L-Prolyl-tRNA(Pro). ATP + L-Proline + tRNA(Pro) <=> AMP + Diphosphate + L-Prolyl-tRNA(Pro) (R03661, EC 6.1.1.15). Catalysed by prolyl-tRNA synthetase: KLTH0B04906g, KLTH0H13046g.
L-Serine => L-Seryl-tRNA(Ser). ATP + L-Serine + tRNA(Ser) <=> AMP + Diphosphate + L-Seryl-tRNA(Ser) (R03662, EC 6.1.1.11). Catalysed by seryl-tRNA synthetase: KLTH0C07898g, KLTH0G05368g.
L-Threonine => L-Threonyl-tRNA(Thr). ATP + L-Threonine + tRNA(Thr) <=> AMP + Diphosphate + L-Threonyl-tRNA(Thr) (R03663, EC 6.1.1.3). Catalysed by threonyl-tRNA synthetase: KLTH0A05192g, KLTH0D15620g.
L-Tryptophan => L-Tryptophanyl-tRNA(Trp). ATP + L-Tryptophan + tRNA(Trp) <=> AMP + Diphosphate + L-Tryptophanyl-tRNA(Trp) (R03664, EC 6.1.1.2). Catalysed by tryptophanyl-tRNA synthetase: KLTH0C09768g, KLTH0F16808g.
L-Valine => L-Valyl-tRNA(Val). ATP + L-Valine + tRNA(Val) <=> AMP + Diphosphate + L-Valyl-tRNA(Val) (R03665, EC 6.1.1.9). Catalysed by valyl-tRNA synthetase: KLTH0F11946g.
L-Aspartate => L-Aspartyl-tRNA(Asp). tRNA(Asp) + L-Aspartate + ATP <=> L-Aspartyl-tRNA(Asp) + Diphosphate + AMP (R05577, EC 6.1.1.12). Catalysed by aspartyl-tRNA synthetase: KLTH0E13530g; aspartyl-tRNA synthetase: KLTH0H09394g.
L-Glutamate => L-Glutamyl-tRNA(Glu). tRNA(Glu) + L-Glutamate + ATP <=> L-Glutamyl-tRNA(Glu) + Diphosphate + AMP (R05578, EC 6.1.1.17). Catalysed by glutamyl-tRNA synthetase: KLTH0D02794g, KLTH0G00682g.
L-Serine => L-Seryl-tRNA(Sec). ATP + L-Serine + tRNA(Sec) <=> AMP + Diphosphate + L-Seryl-tRNA(Sec) (R08218, EC 6.1.1.11). Catalysed by seryl-tRNA synthetase: KLTH0C07898g, KLTH0G05368g.

Other genes on the map
KLTH0A03014r: tRNA-Ala [K14218]
KLTH0B04840r: tRNA-Ala [K14218]
KLTH0C01606r: tRNA-Ala [K14218]
KLTH0C09218r: tRNA-Ala [K14218]
KLTH0D05016r: tRNA-Ala [K14218]
KLTH0D08096r: tRNA-Ala [K14218]
KLTH0D12980r: tRNA-Ala [K14218]
KLTH0E02266r: tRNA-Ala [K14218]
KLTH0E02288r: tRNA-Ala [K14218]
KLTH0E07986r: tRNA-Ala [K14218]
KLTH0E09328r: tRNA-Ala [K14218]
KLTH0G02178r: tRNA-Ala [K14218]
KLTH0H09878r: tRNA-Ala [K14218]
KLTH0H13112r: tRNA-Ala [K14218]
KLTH0H15290r: tRNA-Ala [K14218]
KLTH0C02948r: tRNA-Arg [K14219]
KLTH0C07568r: tRNA-Arg [K14219]
KLTH0C09108r: tRNA-Arg [K14219]
KLTH0C09658r: tRNA-Arg [K14219]
KLTH0C11198r: tRNA-Arg [K14219]
KLTH0D03300r: tRNA-Arg [K14219]
KLTH0D03696r: tRNA-Arg [K14219]
KLTH0D16478r: tRNA-Arg [K14219]
KLTH0E14278r: tRNA-Arg [K14219]
KLTH0F12694r: tRNA-Arg [K14219]
KLTH0G07282r: tRNA-Arg [K14219]
KLTH0G12694r: tRNA-Arg [K14219]
KLTH0G17688r: tRNA-Arg [K14219]
KLTH0H12408r: tRNA-Arg [K14219]
KLTH0H15092r: tRNA-Arg [K14219]
KLTH0A02574r: tRNA-Asn [K14220]
KLTH0C04598r: tRNA-Asn [K14220]
KLTH0C09064r: tRNA-Asn [K14220]
KLTH0D15730r: tRNA-Asn [K14220]
KLTH0F04928r: tRNA-Asn [K14220]
KLTH0F14388r: tRNA-Asn [K14220]
KLTH0G08316r: tRNA-Asn [K14220]
KLTH0B00814r: tRNA-Asp [K14221]
KLTH0C07436r: tRNA-Asp [K14221]
KLTH0E02706r: tRNA-Asp [K14221]
KLTH0E03498r: tRNA-Asp [K14221]
KLTH0E07436r: tRNA-Asp [K14221]
KLTH0F06402r: tRNA-Asp [K14221]
KLTH0F12650r: tRNA-Asp [K14221]
KLTH0F15290r: tRNA-Asp [K14221]
KLTH0G17248r: tRNA-Asp [K14221]
KLTH0H12034r: tRNA-Asp [K14221]
KLTH0D09768r: tRNA-Cys [K14222]
KLTH0E12056r: tRNA-Cys [K14222]
KLTH0F05038r: tRNA-Cys [K14222]
KLTH0H10230r: tRNA-Cys [K14222]
KLTH0A03784r: tRNA-Gln [K14223]
KLTH0A03806r: tRNA-Gln [K14223]
KLTH0A03828r: tRNA-Gln [K14223]
KLTH0C07392r: tRNA-Gln [K14223]
KLTH0D08206r: tRNA-Gln [K14223]
KLTH0F06908r: tRNA-Gln [K14223]
KLTH0F07040r: tRNA-Gln [K14223]
KLTH0G08910r: tRNA-Gln [K14223]
KLTH0G14168r: tRNA-Gln [K14223]
KLTH0H13904r: tRNA-Gln [K14223]
KLTH0B00638r: tRNA-Glu [K14224]
KLTH0B00660r: tRNA-Glu [K14224]
KLTH0B00726r: tRNA-Glu [K14224]
KLTH0B00748r: tRNA-Glu [K14224]
KLTH0B00792r: tRNA-Glu [K14224]
KLTH0C11814r: tRNA-Glu [K14224]
KLTH0D07612r: tRNA-Glu [K14224]
KLTH0E12958r: tRNA-Glu [K14224]
KLTH0F04950r: tRNA-Glu [K14224]
KLTH0F11770r: tRNA-Glu [K14224]
KLTH0F13684r: tRNA-Glu [K14224]
KLTH0F17094r: tRNA-Glu [K14224]
KLTH0H05192r: tRNA-Glu [K14224]
KLTH0H06908r: tRNA-Glu [K14224]
KLTH0H10076r: tRNA-Glu [K14224]
KLTH0H10098r: tRNA-Glu [K14224]
KLTH0H10120r: tRNA-Glu [K14224]
KLTH0A01738r: tRNA-Gly [K14225]
KLTH0A07898r: tRNA-Gly [K14225]
KLTH0B03718r: tRNA-Gly [K14225]
KLTH0C03058r: tRNA-Gly [K14225]
KLTH0C03080r: tRNA-Gly [K14225]
KLTH0C11748r: tRNA-Gly [K14225]
KLTH0E02332r: tRNA-Gly [K14225]
KLTH0E05060r: tRNA-Gly [K14225]
KLTH0E06490r: tRNA-Gly [K14225]
KLTH0E16698r: tRNA-Gly [K14225]
KLTH0F00220r: tRNA-Gly [K14225]
KLTH0G02090r: tRNA-Gly [K14225]
KLTH0G02486r: tRNA-Gly [K14225]
KLTH0G11858r: tRNA-Gly [K14225]
KLTH0G16918r: tRNA-Gly [K14225]
KLTH0H04708r: tRNA-Gly [K14225]
KLTH0H11528r: tRNA-Gly [K14225]
KLTH0H12364r: tRNA-Gly [K14225]
KLTH0H13464r: tRNA-Gly [K14225]
KLTH0H16324r: tRNA-Gly [K14225]
KLTH0C06754r: tRNA-His [K14226]
KLTH0E06270r: tRNA-His [K14226]
KLTH0F14366r: tRNA-His [K14226]
KLTH0G01958r: tRNA-His [K14226]
KLTH0H11814r: tRNA-His [K14226]
KLTH0A01100r: tRNA-Ile [K14227]
KLTH0C08228r: tRNA-Ile [K14227]
KLTH0E11286r: tRNA-Ile [K14227]
KLTH0E16170r: tRNA-Ile [K14227]
KLTH0F07964r: tRNA-Ile [K14227]
KLTH0F14564r: tRNA-Ile [K14227]
KLTH0F18722r: tRNA-Ile [K14227]
KLTH0G00330r: tRNA-Ile [K14227]
KLTH0G10890r: tRNA-Ile [K14227]
KLTH0G13904r: tRNA-Ile [K14227]
KLTH0H08360r: tRNA-Ile [K14227]
KLTH0A07788r: tRNA-Leu [K14228]
KLTH0B03960r: tRNA-Leu [K14228]
KLTH0B09988r: tRNA-Leu [K14228]
KLTH0C11418r: tRNA-Leu [K14228]
KLTH0D03674r: tRNA-Leu [K14228]
KLTH0D04202r: tRNA-Leu [K14228]
KLTH0D08888r: tRNA-Leu [K14228]
KLTH0D15312r: tRNA-Leu [K14228]
KLTH0E00506r: tRNA-Leu [K14228]
KLTH0E05258r: tRNA-Leu [K14228]
KLTH0E08932r: tRNA-Leu [K14228]
KLTH0F07502r: tRNA-Leu [K14228]
KLTH0F12188r: tRNA-Leu [K14228]
KLTH0G02134r: tRNA-Leu [K14228]
KLTH0G18128r: tRNA-Leu [K14228]
KLTH0H08822r: tRNA-Leu [K14228]
KLTH0H09988r: tRNA-Leu [K14228]
KLTH0H11836r: tRNA-Leu [K14228]
KLTH0A00330r: tRNA-Lys [K14229]
KLTH0B02112r: tRNA-Lys [K14229]
KLTH0B02838r: tRNA-Lys [K14229]
KLTH0B08910r: tRNA-Lys [K14229]
KLTH0D04752r: tRNA-Lys [K14229]
KLTH0D13882r: tRNA-Lys [K14229]
KLTH0D17666r: tRNA-Lys [K14229]
KLTH0E05214r: tRNA-Lys [K14229]
KLTH0F00198r: tRNA-Lys [K14229]
KLTH0F03520r: tRNA-Lys [K14229]
KLTH0F16170r: tRNA-Lys [K14229]
KLTH0F16258r: tRNA-Lys [K14229]
KLTH0F17402r: tRNA-Lys [K14229]
KLTH0G00308r: tRNA-Lys [K14229]
KLTH0G05852r: tRNA-Lys [K14229]
KLTH0G17182r: tRNA-Lys [K14229]
KLTH0H08404r: tRNA-Lys [K14229]
KLTH0H16368r: tRNA-Lys [K14229]
KLTH0D07282r: tRNA-Met [K14230]
KLTH0D09394r: tRNA-Met [K14230]
KLTH0E02574r: tRNA-Met [K14230]
KLTH0F10076r: tRNA-Met [K14230]
KLTH0F12430r: tRNA-Met [K14230]
KLTH0G07656r: tRNA-Met [K14230]
KLTH0H11352r: tRNA-Met [K14230]
KLTH0H14542r: tRNA-Met [K14230]
KLTH0A02002r: tRNA-Phe [K14231]
KLTH0B05566r: tRNA-Phe [K14231]
KLTH0C05654r: tRNA-Phe [K14231]
KLTH0D17820r: tRNA-Phe [K14231]
KLTH0E07238r: tRNA-Phe [K14231]
KLTH0H08558r: tRNA-Phe [K14231]
KLTH0H14762r: tRNA-Phe [K14231]
KLTH0B06842r: tRNA-Pro [K14232]
KLTH0B10362r: tRNA-Pro [K14232]
KLTH0C10472r: tRNA-Pro [K14232]
KLTH0E08250r: tRNA-Pro [K14232]
KLTH0F06292r: tRNA-Pro [K14232]
KLTH0F12298r: tRNA-Pro [K14232]
KLTH0G08712r: tRNA-Pro [K14232]
KLTH0H08426r: tRNA-Pro [K14232]
KLTH0H08580r: tRNA-Pro [K14232]
KLTH0H12628r: tRNA-Pro [K14232]
KLTH0A01518r: tRNA-Ser [K14233]
KLTH0A04488r: tRNA-Ser [K14233]
KLTH0A06490r: tRNA-Ser [K14233]
KLTH0B01254r: tRNA-Ser [K14233]
KLTH0B02552r: tRNA-Ser [K14233]
KLTH0C04092r: tRNA-Ser [K14233]
KLTH0E01672r: tRNA-Ser [K14233]
KLTH0E02838r: tRNA-Ser [K14233]
KLTH0E08008r: tRNA-Ser [K14233]
KLTH0E10252r: tRNA-Ser [K14233]
KLTH0F10494r: tRNA-Ser [K14233]
KLTH0G00374r: tRNA-Ser [K14233]
KLTH0G03542r: tRNA-Ser [K14233]
KLTH0G05478r: tRNA-Ser [K14233]
KLTH0G16720r: tRNA-Ser [K14233]
KLTH0H12826r: tRNA-Ser [K14233]
KLTH0B08602r: tRNA-Thr [K14234]
KLTH0C02222r: tRNA-Thr [K14234]
KLTH0C09174r: tRNA-Thr [K14234]
KLTH0C11022r: tRNA-Thr [K14234]
KLTH0D13024r: tRNA-Thr [K14234]
KLTH0F03608r: tRNA-Thr [K14234]
KLTH0F09152r: tRNA-Thr [K14234]
KLTH0F12122r: tRNA-Thr [K14234]
KLTH0F12452r: tRNA-Thr [K14234]
KLTH0F13508r: tRNA-Thr [K14234]
KLTH0G08448r: tRNA-Thr [K14234]
KLTH0G08558r: tRNA-Thr [K14234]
KLTH0B02068r: tRNA-Trp [K14235]
KLTH0B04202r: tRNA-Trp [K14235]
KLTH0F10054r: tRNA-Trp [K14235]
KLTH0F12672r: tRNA-Trp [K14235]
KLTH0G08272r: tRNA-Trp [K14235]
KLTH0C02750r: tRNA-Tyr [K14236]
KLTH0E05126r: tRNA-Tyr [K14236]
KLTH0E10846r: tRNA-Tyr [K14236]
KLTH0F06138r: tRNA-Tyr [K14236]
KLTH0F12166r: tRNA-Tyr [K14236]
KLTH0H13178r: tRNA-Tyr [K14236]
KLTH0B04158r: tRNA-Val [K14237]
KLTH0B08778r: tRNA-Val [K14237]
KLTH0C07920r: tRNA-Val [K14237]
KLTH0C10692r: tRNA-Val [K14237]
KLTH0D03850r: tRNA-Val [K14237]
KLTH0D05874r: tRNA-Val [K14237]
KLTH0D05896r: tRNA-Val [K14237]
KLTH0D16742r: tRNA-Val [K14237]
KLTH0D17292r: tRNA-Val [K14237]
KLTH0F07370r: tRNA-Val [K14237]
KLTH0F09856r: tRNA-Val [K14237]
KLTH0F10978r: tRNA-Val [K14237]
KLTH0G03278r: tRNA-Val [K14237]
KLTH0G15356r: tRNA-Val [K14237]
KLTH0H07392r: tRNA-Val [K14237]
